One subsystem of AGORA2 Pseudomonas aeruginosa F22031, a genome-scale metabolic model of Pseudomonas aeruginosa F22031, version 2.01: 16 reactions and 26 genes.
Reactions are grouped by the subsystem they have in other AGORA2 strains.

reaction | equation | compartment | EC | gene rule | PMID
formamidase | Formamide + H2O → Formate + Ammonium | cytoplasm | 3.5.1.49 | - | -
Formate Dehydrogenase | Formate + NAD+ → CO2 + NADH | cytoplasm | 1.2.1.2 | Pseudomonas_aeruginosa_F22031__.RAST.CDS.1571 or Pseudomonas_aeruginosa_F22031__.RAST.CDS.1573 or Pseudomonas_aeruginosa_F22031__.RAST.CDS.1574 or Pseudomonas_aeruginosa_F22031__.RAST.CDS.1572 or Pseudomonas_aeruginosa_F22031__.RAST.CDS.1969 or Pseudomonas_aeruginosa_F22031__.RAST.CDS.1968 | -
glu-L[c]:ferredoxin oxidoreductase (transaminating) | Oxidized ferredoxin + 2 L-glutamate ⇌ 2-Oxoglutarate + Reduced ferredoxin + L-glutamine | cytoplasm | 1.4.7.1 | Pseudomonas_aeruginosa_F22031__.RAST.CDS.3856 | -
Glyoxylate synthase, reversible | CoA + H+ + L-malate ⇌ Acetyl-CoA + glyoxylate + H2O | cytoplasm | 2.3.3.9 | Pseudomonas_aeruginosa_F22031__.RAST.CDS.2896 | -
glyoxalate carboligase | 2 glyoxylate + H+ → 2-Hydroxy-3-oxopropanoate + CO2 | cytoplasm | 4.1.1.47 | Pseudomonas_aeruginosa_F22031__.RAST.CDS.103 | -
hydroxypyruvate isomerase | 3-hydroxypyruvate ⇌ 2-Hydroxy-3-oxopropanoate | cytoplasm | 5.3.1.22 | Pseudomonas_aeruginosa_F22031__.RAST.CDS.2968 or Pseudomonas_aeruginosa_F22031__.RAST.CDS.104 | -
tartronate semialdehyde reductase irreversible | 2-Hydroxy-3-oxopropanoate + H+ + NADH → D-glycerate + NAD+ | cytoplasm | - | Pseudomonas_aeruginosa_F22031__.RAST.CDS.6138 or Pseudomonas_aeruginosa_F22031__.RAST.CDS.4159 or Pseudomonas_aeruginosa_F22031__.RAST.CDS.105 | -
tartronate semialdehyde reductase, NADP | 2-Hydroxy-3-oxopropanoate + H+ + NADPH ⇌ D-glycerate + NADP+ | cytoplasm | 1.1.1.60 | Pseudomonas_aeruginosa_F22031__.RAST.CDS.4159 or Pseudomonas_aeruginosa_F22031__.RAST.CDS.105 or Pseudomonas_aeruginosa_F22031__.RAST.CDS.6138 | -
Glyoxylate Oxidase | glyoxylate + H2O + NAD+ → 2 H+ + NADH + oxalate(2-) | cytoplasm | - | Pseudomonas_aeruginosa_F22031__.RAST.CDS.5700 or Pseudomonas_aeruginosa_F22031__.RAST.CDS.2771 or Pseudomonas_aeruginosa_F22031__.RAST.CDS.3335 or Pseudomonas_aeruginosa_F22031__.RAST.CDS.2105 or Pseudomonas_aeruginosa_F22031__.RAST.CDS.2617 or Pseudomonas_aeruginosa_F22031__.RAST.CDS.3165 | -
Glycolate dehydrogenase (NAD) | glyoxylate + H+ + NADH → glycolate + NAD+ | cytoplasm | 1.1.1.26 | Pseudomonas_aeruginosa_F22031__.RAST.CDS.3485 and Pseudomonas_aeruginosa_F22031__.RAST.CDS.3485 | -
Glycolate oxidase | glycolate + O2 → glyoxylate + Hydrogen peroxide | cytoplasm | 1.1.3.15 | Pseudomonas_aeruginosa_F22031__.RAST.CDS.2150 and unknown gene | -
Glycolate Dehydrogenase (NADP) | glyoxylate + H+ + NADPH → glycolate + NADP+ | cytoplasm | 1.1.1.79 | Pseudomonas_aeruginosa_F22031__.RAST.CDS.3485 and Pseudomonas_aeruginosa_F22031__.RAST.CDS.3485 | -
Glycolate oxidase | glycolate + Ubiquinone-8 → glyoxylate + Ubiquinol-8 | cytoplasm | 1.1.3.15 | Pseudomonas_aeruginosa_F22031__.RAST.CDS.2150 and Pseudomonas_aeruginosa_F22031__.RAST.CDS.2148 and Pseudomonas_aeruginosa_F22031__.RAST.CDS.2149 | -
Glycolate oxidase | glycolate + Menaquinone 8 → glyoxylate + Menaquinol 8 | cytoplasm | 1.1.3.15 | Pseudomonas_aeruginosa_F22031__.RAST.CDS.2149 and Pseudomonas_aeruginosa_F22031__.RAST.CDS.2148 and Pseudomonas_aeruginosa_F22031__.RAST.CDS.2150 | -
Glycolate oxidase | 2-Demethylmenaquinone 8 + glycolate → 2-Demethylmenaquinol 8 + glyoxylate | cytoplasm | 1.1.3.15 | Pseudomonas_aeruginosa_F22031__.RAST.CDS.2149 and Pseudomonas_aeruginosa_F22031__.RAST.CDS.2148 and Pseudomonas_aeruginosa_F22031__.RAST.CDS.2150 | -
Phosphoglycolate Phosphatase | 2-phosphonatoglycolate(3-) + H2O → glycolate + phosphate | cytoplasm | 3.1.3.18 | Pseudomonas_aeruginosa_F22031__.RAST.CDS.2454 or Pseudomonas_aeruginosa_F22031__.RAST.CDS.3027 | -

Subsystem: Glyoxylate and dicarboxylate metabolism